Organism: Ananas comosus
Source: MapMan bin assignment (PLAZA 5.0)

Genes assigned to this bin (1):
- Aco010861

MapMan bin: Protein homeostasis > autophagy > nucleation complexes > phosphatidylinositol 3-kinase component VPS34/PI3K
Identifier: 19.3.2.1
Parent bin: Protein homeostasis > autophagy > nucleation complexes
